Pathway: Glycerophospholipid metabolism - Candidatus Accumulibacter cognatus
KEGG pathway acog00564
Organism: Candidatus Accumulibacter cognatus (Prokaryotes > Bacteria > Betaproteobacteria > Accumulibacter)
The steps and any description are KEGG's general ones. This genome's genes are matched to them by orthology.
Only part of this genome's gene assignments is listed here.
Class: Metabolism > Lipid metabolism

[Phosphatidylethanolamine (PE) biosynthesis, PA => PS => PE (module M00093, complete in this genome)]
(1) Phosphatidate => CDP-diacylglycerol. Reaction R01799.
(2) CDP-diacylglycerol => Phosphatidylserine. CDP-diacylglycerol + L-Serine <=> CMP + Phosphatidylserine (R01800, EC 2.7.8.8). Catalysed by CDP-diacylglycerol---serine O-phosphatidyltransferase: pssA (HWD57_00005).
(3) Phosphatidylserine => Phosphatidylethanolamine. Phosphatidylserine <=> Phosphatidylethanolamine + CO2 (R02055, EC 4.1.1.65). Catalysed by phosphatidylserine decarboxylase: psd (HWD57_22405).

[Further reactions]
* sn-Glycero-3-phosphocholine => sn-Glycerol 3-phosphate + Choline. sn-Glycero-3-phosphocholine + H2O <=> Choline + sn-Glycerol 3-phosphate (R01030, EC 3.1.4.46). Catalysed by glycerophosphoryl diester phosphodiesterase: ugpQ (HWD57_00930).
* sn-Glycerol 3-phosphate => 1-Acyl-sn-glycerol 3-phosphate. sn-Glycerol 3-phosphate + Acyl-CoA <=> 1-Acyl-sn-glycerol 3-phosphate + CoA (R00851, EC 2.3.1.15). Catalysed by glycerol-3-phosphate O-acyltransferase: plsB (HWD57_03980).
* sn-Glycerol 3-phosphate => 1-Acyl-sn-glycerol 3-phosphate. Acyl phosphate + sn-Glycerol 3-phosphate <=> 1-Acyl-sn-glycerol 3-phosphate + Orthophosphate (R12241, EC 2.3.1.275). Catalysed by acyl phosphate:glycerol-3-phosphate acyltransferase: plsY (HWD57_14360).
* sn-Glycero-3-phosphoethanolamine => Ethanolamine + sn-Glycerol 3-phosphate. sn-Glycero-3-phosphoethanolamine + H2O <=> Ethanolamine + sn-Glycerol 3-phosphate (R01470, EC 3.1.4.46). Catalysed by glycerophosphoryl diester phosphodiesterase: ugpQ.
* CDP-diacylglycerol => Phosphatidylglycerophosphate. CDP-diacylglycerol + sn-Glycerol 3-phosphate <=> CMP + Phosphatidylglycerophosphate (R01801, EC 2.7.8.5). Catalysed by CDP-diacylglycerol---glycerol-3-phosphate 3-phosphatidyltransferase: pgsA (HWD57_07095).
* Phosphatidylglycerol => Cardiolipin. 2 Phosphatidylglycerol <=> Cardiolipin + Glycerol (R07390, EC 2.7.8.-). Catalysed by cardiolipin synthase A/B: clsB (HWD57_10175), cls (HWD57_11910).

[Modules complete in this genome]
* Phosphatidylethanolamine (PE) biosynthesis, PA => PS => PE (M00093)
